Organism: Nocardia pseudobrasiliensis. Proteins placed by automatic annotation (unreviewed entries).

Sub-pathway: ppGpp from GTP
Step 1 of 2: GTP diphosphokinase (EC 2.7.6.5). Genes: DFR76_103565 (A0A370IDL3)
  GTP + ATP = guanosine 3'-diphosphate 5'-triphosphate + AMP [RHEA:22088]

Pathway: ppGpp biosynthesis (purine metabolism) in Nocardia pseudobrasiliensis.
